Purine nucleoside salvage in Alca torda

Class: Purine metabolism. Proteins placed by automatic annotation (unreviewed entries).

Member: purine-nucleoside phosphorylase (EC 2.4.2.1). Genes: Pnp (ALCTOR_R03854, A0A7K6YA34)
  guanosine + phosphate = alpha-D-ribose 1-phosphate + guanine [RHEA:13233]
  inosine + phosphate = alpha-D-ribose 1-phosphate + hypoxanthine [RHEA:27646]
  2'-deoxyinosine + phosphate = 2-deoxy-alpha-D-ribose 1-phosphate + hypoxanthine [RHEA:27750]
  2'-deoxyguanosine + phosphate = 2-deoxy-alpha-D-ribose 1-phosphate + guanine [RHEA:27738]
